Organism: Mus musculus (translated from human by orthology)
Evidence: text mining, prediction, high-throughput screens or automatic expansion of pathway diagrams; not curated as such by hand

Text-mined or predicted regulation:
Transcription factors without a cited paper, each regulates transcription of [this gene product]: Cebpa, Ctcf, E2f1, Egr1, Esr1, Ets1, Fos, Foxa1, Gata3, Hnf4a, Mitf, Sox2, Spi1, Stat1, Tfap2c [PAZAR, DoRothEA confidence D]; Etv4, Irf2, Mbd3, Mef2c, Mynn, Srf, Tcf7 [ReMap, DoRothEA confidence D]

Target: Rcor1
Identifier: Q8CFE3
Protein name: REST corepressor 1